A KEGG organism pathway
Organism: Manis javanica (Malayan pangolin) (Eukaryotes > Animals > Mammals > Pholidota)
Derived from the reference map by orthology, which does not show that the pathway is active here.

## Genes
108383984: membrane cofactor protein [K04007]
CD80 (108392246): T-lymphocyte activation antigen CD80 isoform X3 [K05412]
CD86 (108407381): T-lymphocyte activation antigen CD86 isoform X1 [K05413]
CXADR (108384933): coxsackievirus and adenovirus receptor [K06788]

Name of this pathway: Virion - Adenovirus - Manis javanica (Malayan pangolin)
KEGG pathway mjv03267
Class: Genetic Information Processing > Information processing in viruses
